Butanoate metabolism in Peptoniphilus asaccharolyticus DSM 20463
Subsystem of EMBL GEMs Peptoniphilus asaccharolyticus DSM 20463, a genome-scale metabolic model of Peptoniphilus asaccharolyticus DSM 20463. It holds 3 reactions and 1 gene.
The model file names no subsystems; reactions are grouped by the subsystem or pathway that their identifiers have in BiGG, VMH, KEGG or MetaCyc, so a group may be only a fragment of its pathway.

- ATP + Butyrate (n-C4:0) => ADP + Butanoyl phosphate in the cytosol. Butyrate kinase (EC 2.7.2.7), no gene assigned.
- Butanoyl-CoA + Phosphate <=> CoA + Butanoyl phosphate in the cytosol. Phosphate butyryltransferase (EC 2.3.1.19), encoded by WP_084231388.1.
- CO2 + H2O <=> H+ + Bicarbonate in the cytosol. HCO3 equilibration reaction (EC 4.2.1.1), spontaneous (no gene).